A KEGG organism pathway
Organism: Piliocolobus tephrosceles (Ugandan red Colobus) (Eukaryotes > Animals > Mammals > Primates) (part 1 of 2)
Projected from a reference pathway through KEGG orthologs, so not all of it need apply to this organism.

[Interactions and regulation (reference wiring, genes placed by orthology)]
- APP binds NAE1 and APBB1.
- APP inhibits GAPDH/111542161 [GAPDH].
- MAPT inhibits NDUFV1 group (NDUFV1, NDUFV2, NDUFV3, NDUFA1, NDUFA2, COXFA4L2, COXFA4, NDUFA5, NDUFA6, NDUFA7, NDUFA8, NDUFA9, NDUFA10, NDUFAB1, NDUFA12, NDUFA13, NDUFB1, NDUFB2, NDUFB3, NDUFB4, NDUFB5, NDUFB6, NDUFB7, NDUFB8, NDUFB9, NDUFB10, NDUFB11, NDUFS1, NDUFS2, NDUFS3, NDUFS4, NDUFS5, NDUFS6, NDUFS7, NDUFS8, NDUFC1, NDUFC2, 111534400 [NDUFV3], 111550654 [NDUFA1], 111530496 [NDUFA3], 111543027 [NDUFA4], 111549930 [NDUFA4], 111543405 [NDUFA5], 111521032 [NDUFAB1], 111528910 [NDUFAB1], 111551947 [NDUFAB1], 111534727 [NDUFA11], 111543582 [NDUFA11], 113225083 [NDUFA12], 111555537 [NDUFB1], 111554321 [NDUFB3], 111528036 [NDUFB4], 111528601 [NDUFB4], 111536590 [NDUFB4], 111536667 [NDUFB4], 111541663 [NDUFB4], 113220661 [NDUFB10], 111532158 [NDUFS2], 111533893 [NDUFS5], 113219738 [NDUFS5], 111548191 [NDUFC1], 111552131 [NDUFC1]).
- Manganese(2+) inhibits SDHB group (SDHB, SDHC, SDHD, 111527218 [SDHA], 111552720 [SDHA], 113223448 [SDHA], 113223449 [SDHA], 111521178 [SDHC]).
- RTN3/RTN4 inhibits BACE1/BACE2.
- Hg inhibits MME.
- The complex of APOE + LPL activates LRP1.
- Amyloid beta protein 40/Amyloid beta protein 42 activates PPID.
- Amyloid beta protein 40/Amyloid beta protein 42 inhibits COX4I2 group (COX4I2, COX4I1, COX5A, COX5B, COX6A2, COX6A1, COX6B2, COX6B1, COX7A2L, COX7A2, COX7B, COX7B2, COX7C, COX8A, COX8C, 111528600 [COX5B], 111527024 [COX6B], 111520904 [COX6C], 111524216 [COX6C], 111525843 [COX6C], 111534970 [COX6C], 111554066 [COX6C], 111554207 [COX6C], 113219478 [COX6C], 113222372 [COX6C], 116418525 [COX7A], 111548777 [COX7B], 111531689 [COX7C], 111533949 [COX7C], 111539600 [COX7C], 111541635 [COX7C], 111542387 [COX7C], 111547726 [COX7C], 111554227 [COX7C], 111554579 [COX7C]) and HSD17B10.
- PPID activates VDAC1 group (VDAC1, VDAC2, VDAC3, SLC25A5, SLC25A31, SLC25A4, PPIF, 113219721 [SLC25A4S], 113219722 [SLC25A4S], 113220622 [SLC25A4S], 113225207 [SLC25A4S]).
- CYCS group (CYCS, 111524229 [CYC], 111525268 [CYC], 111526887 [CYC], 111528103 [CYC], 111534452 [CYC], 111539464 [CYC], 111540111 [CYC], 111541425 [CYC], 111543337 [CYC], 111543628 [CYC], 111545049 [CYC], 111551227 [CYC], 111551298 [CYC], 111551797 [CYC], 111555014 [CYC]) activates CASP9.
- CASP9 activates CASP3/111551382 [CASP3].
- APAF1 activates CASP9.
- Amyloid beta protein 40/Amyloid beta protein 42 activates FAS/TNFRSF1A, CHRM1 group (CHRM1, CHRM3, CHRM5, GRM5), AGER, GRIN1 group (GRIN1, GRIN2A, GRIN2B, GRIN2C, GRIN2D), CACNA1C/CACNA1D/CACNA1S and CHRNA7.
- Amyloid beta protein 40/Amyloid beta protein 42 indirectly activates DKK4/DKK2/DKK1.
- CHRM1 group activates 111543374 [GNAQ].
- 111543374 [GNAQ] activates PLCB3 group (PLCB3, PLCB2, PLCB4, PLCB1).
- PLCB3 group activates D-myo-Inositol 1,4,5-trisphosphate.
- D-myo-Inositol 1,4,5-trisphosphate activates ITPR1/ITPR2/ITPR3.
- FAS/TNFRSF1A activates FADD.
- FADD activates CASP8.
- CASP8 activates BID and CASP3/111551382 [CASP3].
- DKK4/DKK2/DKK1 inhibits WNT1 group (WNT1, WNT2, WNT2B, WNT3, WNT3A, WNT4, WNT5B, WNT5A, WNT6, WNT7A, WNT7B, WNT8A, WNT8B, WNT9B, WNT9A, WNT10B, WNT10A, WNT11, 111550237 [WNT16], 113224821 [WNT16]).
- WNT1 group activates the complex of LRP6/111522423 [LRP5_6] + FZD7 group (FZD7, FZD1, FZD2, FZD3, FZD4, FZD8, FZD5, FZD6, FZD10, FZD9).
- The complex of LRP6/111522423 [LRP5_6] + FZD7 group activates DVL2/DVL3/DVL1.
- DVL2/DVL3/DVL1 inhibits GSK3B.
- GSK3B activates MAPT by phosphorylation.
- GSK3B inhibits CTNNB1 by phosphorylation.
- MAPT inhibits TUBA8 group (TUBA8, LRRC74B, TUBA1B, TUBA4A, TUBAL3, 111528325 [TUBA], 111529485 [TUBA], 111541532 [TUBA], 111542034 [TUBA], 111542035 [TUBA], 113219534 [TUBA], 113219590 [TUBA], 113223361 [TUBA]) and TUBB4A group (TUBB4A, TUBB, TUBB6, TUBB3, TUBB1, 111530753 [TUBB], 111532042 [TUBB], 111533296 [TUBB], 111536045 [TUBB], 111548566 [TUBB], 113225258 [TUBB]).
- AGER activates NOX1/CYBB/NOX4 and KRAS/NRAS.
- KRAS/NRAS activates ARAF/BRAF/RAF1.
- ARAF/BRAF/RAF1 activates MAP2K1/MAP2K2 by phosphorylation.
- MAP2K1/MAP2K2 activates MAPK3/MAPK1 by phosphorylation.
- NOX1/CYBB/NOX4 activates Superoxide.
- Superoxide activates RELA/NFKB1.
- RELA/NFKB1 induces expression of NOS2, PTGS2, TNF, IL6, IL1A/IL1B and CSF1.
- Calcium cation activates PPP3CB group (PPP3CB, PPP3CC, PPP3CA, PPP3R2, PPP3R1), NOS1, CAPN1/CAPN2 and CALM3 group (CALM3, CALML6, CALM1, CALML4, CALM2, CALML3, CALML5, 111527468 [CALM], 111540495 [CALM], 111549204 [CALM], 111552555 [CALM], 111552915 [CALM], 111553144 [CALM], 111554058 [CALM]).
- Calcium cation indirectly activates MAPK3/MAPK1.
- MAPK3/MAPK1 activates CASP3/111551382 [CASP3].
- CALM3 group activates PPP3CB group.
- PPP3CB group activates BAD by dephosphorylation.
- PPP3CB group activates GSK3B.
- GSK3B activates ARAF/BRAF/RAF1 and MAP2K1/MAP2K2 by phosphorylation.
- NOS1 activates Nitric oxide.
- CAPN1/CAPN2 activates CDK5R1.
- PSEN1/PSEN2 activates RYR3 and ITPR1/ITPR2/ITPR3.
- PSEN1/PSEN2 inhibits EIF2AK3 and ERN1.
- PSEN1/PSEN2 indirectly inhibits ATF6.
- EIF2AK3 activates EIF2S1.
- EIF2S1 activates ATF4/111548140 [ATF4].
- ATF4/111548140 [ATF4] induces expression of DDIT3.
- ERN1 activates XBP1.
- ERN1 binds TRAF2.
- TRAF2 activates MAP3K5.
- MAP3K5 activates MAP2K7 by phosphorylation.
- MAP2K7 activates MAPK10/MAPK9/MAPK8 by phosphorylation.
- ATF6 induces expression of XBP1 and DDIT3.
- Amyloid beta protein 40/Amyloid beta protein 42 inhibits the complex of PSMA6 group (PSMA6, PSMA2, PSMA4, PSMA7, PSMA8, PSMA5, PSMA1, PSMA3, PSMB6, PSMB7, PSMB3, PSMB2, PSMB5, PSMB1, PSMB4, 111520434 [PSMA6]) + PSMC2 group (PSMC2, PSMC1, PSMC4, PSMC6, PSMC5, PSMD2, PSMD1, PSMD3, PSMD9, PSMD12, PSMD11, PSMD6, PSMD7, PSMD13, PSMD4, PSMD14, PSMD8, ADRM1, SEM1, 111520792 [PSMC6], 111544887 [PSMC3], 111535567 [RPN13]).
- 111540056 [CASP12] activates CASP3/111551382 [CASP3].
- Zinc cation activates GSK3B.
- Amyloid beta protein 40/Amyloid beta protein 42 activates MAP3K5.
- Fe2+ activates CDK5.
- CDK5 activates GSK3B.
- CDK5 activates MAPT by phosphorylation.
- CDK5R1 activates MAPT by phosphorylation.
- CASP3/111551382 [CASP3] activates MAPT.
- CASP7 activates MAPT.
- PSEN1 activates GSK3B.
- GSK3B inhibits KIF5A group (KIF5A, KIF5C, KIF5B, KLC3, KLC2, KLC1, KLC4) by phosphorylation.
- [Protein]-N(epsilon)-(carboxymethyl)lysine/[Protein]-N(epsilon)-(carboxyethyl)lysine/[Protein]-pyrraline activates AGER.
- AMBRA1 activates BECN1/BECN2 by phosphorylation.
- TNF activates TNFRSF1A.
- INS activates INSR.
- INSR activates IRS1/IRS2/IRS4 by phosphorylation.
- IRS1/IRS2/IRS4 activates PIK3CA group (PIK3CA, PIK3CB, PIK3CD, PIK3R1, PIK3R3, PIK3R2).
- PIK3CA group activates Phosphatidylinositol-3,4,5-trisphosphate.
- Phosphatidylinositol-3,4,5-trisphosphate activates AKT1/AKT3/AKT2.
- EIF2AK2 inhibits IRS1/IRS2/IRS4 by phosphorylation.
- MAPK10/MAPK9/MAPK8 inhibits IRS1/IRS2/IRS4 by phosphorylation.
- CHUK/IKBKB inhibits IRS1/IRS2/IRS4 by phosphorylation.
- MTOR inhibits the complex of ULK1/ULK2 + ATG13 + RB1CC1 + ATG101 by phosphorylation.
- The complex of BECN1/BECN2 + PIK3R4 + PIK3C3 + ATG14 + NRBF2 activates 1-Phosphatidyl-1D-myo-inositol 3-phosphate.
- 1-Phosphatidyl-1D-myo-inositol 3-phosphate activates WIPI2/WIPI1.
- ATG2A/ATG2B binds WIPI2/WIPI1.

[Genes]
- 111542161: glyceraldehyde-3-phosphate dehydrogenase-like isoform X1 [K00134; EC 1.2.1.12]
- GAPDH (111555891): glyceraldehyde-3-phosphate dehydrogenase isoform X1 [K00134; EC 1.2.1.12]
- WNT2 (111553419): protein Wnt-2 [K00182]
- WNT2B (111556053): protein Wnt-2b isoform X1 [K00182]
- 111527218: succinate dehydrogenase [ubiquinone] flavoprotein subunit, mitochondrial-like [K00234; EC 1.3.5.1]
- 111552720: succinate dehydrogenase [ubiquinone] flavoprotein subunit, mitochondrial-like [K00234; EC 1.3.5.1]
- 113223448: succinate dehydrogenase [ubiquinone] flavoprotein subunit, mitochondrial-like isoform X1 [K00234; EC 1.3.5.1]
- 113223449: succinate dehydrogenase [ubiquinone] flavoprotein subunit, mitochondrial-like isoform X1 [K00234; EC 1.3.5.1]
- SDHB (111547766): succinate dehydrogenase [ubiquinone] iron-sulfur subunit, mitochondrial [K00235; EC 1.3.5.1]
- 111521178: succinate dehydrogenase cytochrome b560 subunit, mitochondrial isoform X1 [K00236]
- SDHC (111543913): succinate dehydrogenase cytochrome b560 subunit, mitochondrial [K00236]
- SDHD (111540134): succinate dehydrogenase [ubiquinone] cytochrome b small subunit, mitochondrial isoform X1 [K00237]
- WNT3 (111528374): proto-oncogene Wnt-3 [K00312]
- WNT3A (111536986): protein Wnt-3a [K00312]
- WNT4 (111547777): protein Wnt-4 [K00408]
- UQCRFS1 (111553897): cytochrome b-c1 complex subunit Rieske, mitochondrial [K00411; EC 7.1.1.8]
- CYC1 (111523545): cytochrome c1, heme protein, mitochondrial isoform X1 [K00413]
- UQCRC1 (111555381): cytochrome b-c1 complex subunit 1, mitochondrial [K00414]
- UQCRC2 (111551163): cytochrome b-c1 complex subunit 2, mitochondrial [K00415]
- UQCRH (111548783): cytochrome b-c1 complex subunit 6, mitochondrial isoform X1 [K00416]
- UQCRB (111520885): cytochrome b-c1 complex subunit 7 isoform X1 [K00417]
- UQCRQ (111529388): cytochrome b-c1 complex subunit 8 [K00418]
- UQCR10 (111525372): cytochrome b-c1 complex subunit 9 isoform X1 [K00419]
- UQCR11 (111520664): cytochrome b-c1 complex subunit 10 [K00420]
- WNT5B (111520300): protein Wnt-5b [K00444]
- WNT5A (111524378): protein Wnt-5a [K00444]
- WNT6 (111546073): protein Wnt-6 [K00445]
- WNT7A (111529314): protein Wnt-7a [K00572]
- WNT7B (111549155): protein Wnt-7b isoform X1 [K00572]
- WNT8A (111527470): protein Wnt-8a isoform X1 [K00714]
- WNT8B (111538807): protein Wnt-8b [K00714]
- PIK3C3 (111539704): phosphatidylinositol 3-kinase catalytic subunit type 3 isoform X1 [K00914; EC 2.7.1.137]
- PIK3CA (111521403): phosphatidylinositol 4,5-bisphosphate 3-kinase catalytic subunit alpha isoform [K00922; EC 2.7.1.153]
- PIK3CB (111523340): phosphatidylinositol 4,5-bisphosphate 3-kinase catalytic subunit beta isoform [K00922; EC 2.7.1.153]
- PIK3CD (111544647): phosphatidylinositol 4,5-bisphosphate 3-kinase catalytic subunit delta isoform isoform X1 [K00922; EC 2.7.1.153]
- LPL (111545664): lipoprotein lipase [K01059; EC 3.1.1.34]
- WNT9B (111528375): protein Wnt-9b isoform X1 [K01064]
- WNT9A (111537061): protein Wnt-9a [K01064]
- WNT10B (111542044): protein Wnt-10b [K01357]
- WNT10A (111546079): protein Wnt-10a [K01357]
- CAPN1 (111522388): calpain-1 catalytic subunit [K01367; EC 3.4.22.52]
- WNT11 (111540697): protein Wnt-11 [K01384]
- MME (111526510): neprilysin [K01389; EC 3.4.24.11]
- IDE (111552174): insulin-degrading enzyme isoform X1 [K01408; EC 3.4.24.56]
- 111550237: wingless-type MMTV integration site family, member 16 [K01558]
- 113224821: wingless-type MMTV integration site family, member 16 [K01558]
- APAF1 (111520510): apoptotic protease-activating factor 1 isoform X1 [K02084]
- 111534247: adenomatous polyposis coli protein 2 [K02085]
- APC (111542693): adenomatous polyposis coli protein isoform X1 [K02085]
- CDK5 (111551516): cyclin-dependent-like kinase 5 [K02090; EC 2.7.11.22]
- CTNNB1 (111555526): catenin beta-1 [K02105]
- ATP5PB (111556045): ATP synthase F(0) complex subunit B1, mitochondrial [K02127]
- 111520690: ATP synthase F(0) complex subunit C1, mitochondrial-like [K02128]
- ATP5MC1 (111537284): ATP synthase F(0) complex subunit C1, mitochondrial [K02128]
- ATP5MC2 (111541923): LOW QUALITY PROTEIN: ATP synthase F(0) complex subunit C2, mitochondrial [K02128]
- ATP5MC3 (111542754): ATP synthase F(0) complex subunit C3, mitochondrial [K02128]
- 116418593: ATP synthase F(0) complex subunit C1, mitochondrial-like [K02128]
- ATP5PF (111524700): ATP synthase-coupling factor 6, mitochondrial [K02131]
- ATP5F1A (111539691): ATP synthase subunit alpha, mitochondrial [K02132]
- ATP5F1B (111541836): ATP synthase subunit beta, mitochondrial [K02133; EC 7.1.2.2]
- ATP5F1D (111526793): ATP synthase subunit delta, mitochondrial [K02134]
- ATP5F1E (111555678): ATP synthase subunit epsilon, mitochondrial [K02135]
- ATP5F1C (111554848): ATP synthase subunit gamma, mitochondrial [K02136]
- ATP5PO (111525460): ATP synthase subunit O, mitochondrial [K02137]
- ATP5PD (111542440): ATP synthase subunit d, mitochondrial [K02138]
- AXIN1 (111524116): axin-1 [K02157]
- BAD (111522294): bcl2-associated agonist of cell death [K02158]
- DKK4 (111527701): dickkopf 1/2/4 [K02165]
- DKK2 (111547959): dickkopf 1/2/4 [K02165]
- DKK1 (111551294): dickkopf 1/2/4 [K02165]
- CALM3 (111520111): calmodulin-3 isoform X2 [K02183]
- 111527468: calmodulin-like [K02183]
- CALML6 (111533474): calmodulin-like protein 6 [K02183]
- CALM1 (111538211): calmodulin-1 [K02183]
- 111540495: calmodulin [K02183]
- CALML4 (111548339): LOW QUALITY PROTEIN: calmodulin-like protein 4 [K02183]
- 111549204: calmodulin-alpha-like [K02183]
- CALM2 (111550424): calmodulin-2 [K02183]
- 111552555: calmodulin-like [K02183]
- 111552915: calmodulin-like [K02183]
- 111553144: calmodulin-alpha-like [K02183]
- 111554058: calmodulin-like [K02183]
- CALML3 (111554863): calmodulin-like protein 3 [K02183]
- CALML5 (111554874): calmodulin-like protein 5 [K02183]
- CASP3 (111548479): caspase-3 isoform X1 [K02187; EC 3.4.22.56]
- 111551382: caspase-3-like isoform X1 [K02187; EC 3.4.22.56]
- FZD2 (111525827): frizzled-2 [K02235]
- COX4I2 (111548228): cytochrome c oxidase subunit 4 isoform 2, mitochondrial [K02263]
- COX4I1 (111553886): cytochrome c oxidase subunit 4 isoform 1, mitochondrial isoform X1 [K02263]
- COX5A (111529701): cytochrome c oxidase subunit 5A, mitochondrial [K02264]
- 111528600: cytochrome c oxidase subunit 5B, mitochondrial [K02265]
- COX5B (111542216): cytochrome c oxidase subunit 5B, mitochondrial [K02265]
- COX6A2 (111525634): cytochrome c oxidase subunit 6A2, mitochondrial isoform X2 [K02266]
- COX6A1 (111537657): cytochrome c oxidase subunit 6A1, mitochondrial [K02266]
- COX6B2 (111521110): cytochrome c oxidase subunit 6B2 isoform X1 [K02267]
- 111527024: cytochrome c oxidase subunit 6B1 [K02267]
- COX6B1 (111529926): cytochrome c oxidase subunit 6B1 [K02267]
- 111520904: cytochrome c oxidase subunit 6C [K02268]
- 111524216: cytochrome c oxidase subunit 6C-like [K02268]
- 111525843: cytochrome c oxidase subunit 6C-like [K02268]
- 111534970: LOW QUALITY PROTEIN: cytochrome c oxidase subunit 6C-like [K02268]
- 111554066: cytochrome c oxidase subunit 6C [K02268]
- 111554207: cytochrome c oxidase subunit 6C-like [K02268]
- 113219478: cytochrome c oxidase subunit 6C-like [K02268]
- 113222372: cytochrome c oxidase subunit 6C-like [K02268]
- COX7A2L (111524186): cytochrome c oxidase subunit 7A-related protein, mitochondrial [K02270]
- COX7A2 (111547456): cytochrome c oxidase subunit 7A2, mitochondrial isoform X1 [K02270]
- 116418525: cytochrome c oxidase subunit 7A2, mitochondrial-like [K02270]
- COX7B (111536059): cytochrome c oxidase subunit 7B, mitochondrial [K02271]
- 111548777: cytochrome c oxidase subunit 7B, mitochondrial-like [K02271]
- COX7B2 (111550927): cytochrome c oxidase subunit 7B2, mitochondrial [K02271]
- 111531689: cytochrome c oxidase subunit 7C, mitochondrial-like [K02272]
- 111533949: cytochrome c oxidase subunit 7C, mitochondrial-like [K02272]
- 111539600: cytochrome c oxidase subunit 7C, mitochondrial-like [K02272]
- 111541635: cytochrome c oxidase subunit 7C, mitochondrial-like [K02272]
- 111542387: cytochrome c oxidase subunit 7C, mitochondrial-like [K02272]
- COX7C (111544463): cytochrome c oxidase subunit 7C, mitochondrial [K02272]
- 111547726: cytochrome c oxidase subunit 7C, mitochondrial-like [K02272]
- 111554227: cytochrome c oxidase subunit 7C, mitochondrial-like [K02272]
- 111554579: cytochrome c oxidase subunit 7C, mitochondrial-like [K02272]
- COX8A (111522480): cytochrome c oxidase subunit 8A, mitochondrial [K02273]
- COX8C (111538250): cytochrome c oxidase subunit 8C, mitochondrial [K02273]
- FZD3 (111545779): frizzled-3 [K02329]
- DVL2 (111521282): segment polarity protein dishevelled homolog DVL-2 [K02353]
- DVL3 (111523166): segment polarity protein dishevelled homolog DVL-3 [K02353]
- DVL1 (111526841): segment polarity protein dishevelled homolog DVL-1 isoform X1 [K02353]
- FZD4 (111540757): frizzled-4 [K02354]
- FADD (111522332): FAS-associated death domain protein [K02373]
- FZD8 (111546690): frizzled-8 [K02375]
- FZD5 (111547737): frizzled-5 [K02375]
- FZD6 (111551484): frizzled-6 [K02376]
- FZD7 (111545811): frizzled-7 [K02432]
- FZD1 (111552479): frizzled-1 [K02432]
- NFKB1 (111547971): nuclear factor NF-kappa-B p105 subunit isoform X1 [K02580]
- PIK3R1 (111539891): phosphatidylinositol 3-kinase regulatory subunit alpha isoform X1 [K02649]
- PIK3R3 (111548774): phosphatidylinositol 3-kinase regulatory subunit gamma [K02649]
- PIK3R2 (111554247): phosphatidylinositol 3-kinase regulatory subunit beta [K02649]
- PSMA1 (111555087): proteasome subunit alpha type-1 isoform X1 [K02725; EC 3.4.25.1]
- PSMA2 (111552257): proteasome subunit alpha type-2 [K02726; EC 3.4.25.1]
- PSMA3 (111555374): proteasome subunit alpha type-3 [K02727; EC 3.4.25.1]
- PSMA4 (111528843): proteasome subunit alpha type-4 [K02728; EC 3.4.25.1]
- PSMA5 (111556019): proteasome subunit alpha type-5 isoform X1 [K02729; EC 3.4.25.1]
- 111520434: proteasome subunit alpha type-6 [K02730; EC 3.4.25.1]
- PSMA6 (111524462): proteasome subunit alpha type-6 [K02730; EC 3.4.25.1]
- PSMA7 (111520532): proteasome subunit alpha type-7 [K02731; EC 3.4.25.1]
- PSMA8 (111539619): proteasome subunit alpha-type 8 isoform X1 [K02731; EC 3.4.25.1]
- PSMB1 (111530909): proteasome subunit beta type-1 [K02732; EC 3.4.25.1]
- PSMB2 (111555851): proteasome subunit beta type-2 [K02734; EC 3.4.25.1]
- PSMB3 (111537492): proteasome subunit beta type-3 [K02735; EC 3.4.25.1]
- PSMB4 (111543652): proteasome subunit beta type-4 [K02736; EC 3.4.25.1]
- PSMB5 (111554779): proteasome subunit beta type-5 isoform X1 [K02737; EC 3.4.25.1]
- PSMB6 (111521313): proteasome subunit beta type-6 isoform X1 [K02738; EC 3.4.25.1]
- PSMB7 (111545945): proteasome subunit beta type-7 [K02739; EC 3.4.25.1]
- FZD10 (111522969): frizzled-10 [K02842]
- FZD9 (111547022): frizzled-9 [K02842]
- PSMD2 (111523157): 26S proteasome non-ATPase regulatory subunit 2 [K03028]
- PSMD4 (111543645): 26S proteasome non-ATPase regulatory subunit 4 isoform X1 [K03029]
- PSMD14 (111546075): 26S proteasome non-ATPase regulatory subunit 14 [K03030]
- PSMD8 (111554023): 26S proteasome non-ATPase regulatory subunit 8 [K03031]
- PSMD1 (111527536): 26S proteasome non-ATPase regulatory subunit 1 isoform X1 [K03032]
- PSMD3 (111537460): 26S proteasome non-ATPase regulatory subunit 3 [K03033]
- PSMD12 (111542501): 26S proteasome non-ATPase regulatory subunit 12 [K03035]
- PSMD11 (111520260): 26S proteasome non-ATPase regulatory subunit 11 [K03036]
- PSMD6 (111533818): 26S proteasome non-ATPase regulatory subunit 6 isoform X1 [K03037]
- PSMD7 (111541415): 26S proteasome non-ATPase regulatory subunit 7 [K03038]
- PSMD13 (111520567): 26S proteasome non-ATPase regulatory subunit 13 isoform X1 [K03039]
- PSMC2 (111526707): 26S proteasome regulatory subunit 7 [K03061]
- PSMC1 (111538209): 26S proteasome regulatory subunit 4 isoform X1 [K03062]
- PSMC4 (111554053): 26S proteasome regulatory subunit 6B [K03063]
- 111520792: 26S proteasome regulatory subunit T4 [K03064]
- PSMC6 (111549444): 26S proteasome regulatory subunit 10B isoform X1 [K03064]
- 111544887: 26S proteasome regulatory subunit T5 [K03065]
- PSMC5 (111527608): 26S proteasome regulatory subunit 8 isoform X1 [K03066]
- 111522423: LOW QUALITY PROTEIN: low-density lipoprotein receptor-related protein 5-like [K03068]
- LRP6 (111552076): low-density lipoprotein receptor-related protein 6 isoform X1 [K03068]
- FRAT1 (111538755): proto-oncogene FRAT1 [K03069]
- GSK3B (111543871): glycogen synthase kinase-3 beta isoform X1 [K03083; EC 2.7.11.26]
- FRAT2 (111534487): GSK-3-binding protein FRAT2 [K03096]
- CSNK2A2 (111541300): casein kinase II subunit alpha' [K03097; EC 2.7.11.1]
- CSNK2A1 (111548112): casein kinase II subunit alpha [K03097; EC 2.7.11.1]
- CSNK2B (111523947): casein kinase II subunit beta isoform X1 [K03115]
- TNF (111523940): tumor necrosis factor [K03156]
- TNFRSF1A (111555942): tumor necrosis factor receptor superfamily member 1A [K03158]
- TRAF2 (111553030): TNF receptor-associated factor 2 isoform X1 [K03173; EC 2.3.2.27]
- WNT1 (111542045): proto-oncogene Wnt-1 [K03209]
- EIF2S1 (111519917): eukaryotic translation initiation factor 2 subunit 1 [K03237]
- CAPN2 (111537094): calpain-2 catalytic subunit isoform X1 [K03853; EC 3.4.22.53]
- NDUFS1 (111547586): NADH-ubiquinone oxidoreductase 75 kDa subunit, mitochondrial isoform X2 [K03934; EC 7.1.1.2]
- 111532158: NADH dehydrogenase [ubiquinone] iron-sulfur protein 2, mitochondrial-like [K03935; EC 7.1.1.2]

Name of this pathway: Alzheimer disease - Piliocolobus tephrosceles (Ugandan red Colobus)
KEGG pathway pteh05010
Class: Human Diseases > Neurodegenerative disease

Alzheimer disease (AD) is a chronic disorder that slowly destroys neurons and causes serious cognitive disability. AD is associated with senile plaques and neurofibrillary tangles (NFTs). Amyloid-beta (Abeta), a major component of senile plaques, has various pathological effects on cell and organelle function. To date genetic studies have revealed four genes that may be linked to autosomal dominant or familial early onset AD (FAD). These four genes include: amyloid precursor protein (APP), presenilin 1 (PS1), presenilin 2 (PS2) and apolipoprotein E (ApoE). All mutations associated with APP and PS proteins can lead to an increase in the production of Abeta peptides, specfically the more amyloidogenic form, Abeta42. It was proposed that Abeta form Ca2+ permeable pores and bind to and modulate multiple synaptic proteins, including NMDAR, mGluR5 and VGCC, leading to the overfilling of neurons with calcium ions. Consequently, cellular Ca2+ disruptions will lead to neuronal apoptosis, autophagy deficits, mitochondrial abnormality, defective neurotransmission, impaired synaptic plasticity and neurodegeneration in AD. FAD-linked PS1 mutation downregulates the unfolded protein response and leads to vulnerability to ER stress.
